A KEGG organism pathway
Organism: Mycoplasmopsis anatis (Prokaryotes > Bacteria > Mycoplasmatota > Mycoplasmopsis)
Genes are placed on KEGG's reference pathway by orthology. The organism may not use every step.
Only part of this genome's gene assignments is listed here.

Reactions
- 1-Acyl-sn-glycerol 3-phosphate => Phosphatidate. Phosphatidate + CoA <=> 1-Acyl-sn-glycerol 3-phosphate + Acyl-CoA (R02241, EC 2.3.1.51). Catalysed by 1-acyl-sn-glycerol-3-phosphate acyltransferase: DP067_01875.
- Glycerone => Glycerone phosphate. Phosphoenolpyruvate + Glycerone <=> Pyruvate + Glycerone phosphate (R01012, EC 2.7.1.121). Catalysed by phosphoenolpyruvate---glycerone phosphotransferase subunit DhaK: DP067_01245; phosphoenolpyruvate---glycerone phosphotransferase subunit DhaL: dhaL (DP067_01250); phosphoenolpyruvate---glycerone phosphotransferase subunit DhaM: DP067_01255.

The pathway described above: Glycerolipid metabolism - Mycoplasmopsis anatis
KEGG pathway mani00561
Class: Metabolism > Lipid metabolism
